Gut microbiome atlas model msp_1405: Pyrimidine metabolism
Organism: unclassified Lachnospiraceae (metagenomic species pangenome msp_1405)
27 reactions.
The model file names no subsystems; reactions are grouped by the subsystem or pathway that their identifiers have in BiGG, VMH, KEGG or MetaCyc, so a group may be only a fragment of its pathway.

1. ATP:cytidine 5'-phosphotransferase, EC 2.7.1.48
   ATP + Cytidine -> ADP + CMP  (cytosol)

2. UTP:cytidine 5'-phosphotransferase, EC 2.7.1.48
   UTP + Cytidine -> UDP + CMP  (cytosol)

3. GTP:cytidine 5'-phosphotransferase, EC 2.7.1.48
   GTP + Cytidine -> GDP + CMP  (cytosol)

4. UTP:ammonia ligase(ADP-forming), EC 6.3.4.2
   H2O + ATP + L-Glutamine + UTP -> ADP + Phosphate + L-Glutamate + CTP + 2 H+  (cytosol)

5. Carbon-dioxide:L-glutamine amido-ligase (ADP-forming,, EC 6.3.5.5
   H2O + 2 ATP + L-Glutamine + H2CO3 -> 2 ADP + Phosphate + L-Glutamate + H+ + Carbamoylphosphate  (cytosol)

6. Carbamoyl-phosphate:L-aspartate carbamoyltransferase, EC 2.1.3.2
   L-Aspartate + Carbamoylphosphate -> Phosphate + 2 H+ + N-Carbamoyl-L-aspartate  (cytosol)

7. (S)-Dihydroorotate amidohydrolase, EC 3.5.2.3
   H2O + S-Dihydroorotate <-> H+ + N-Carbamoyl-L-aspartate  (cytosol)

8. ITP:cytidine 5'-phosphotransferase, EC 2.7.1.48
   ITP + Cytidine -> CMP + IDP  (cytosol)

9. ATP:uridine 5'-phosphotransferase, EC 2.7.1.48
   ATP + Uridine -> ADP + UMP  (cytosol)

10. ATP:nucleoside-phosphate phosphotransferase, EC 2.7.4.4, 2.7.4.14, 2.7.4.22, 2.7.4.-
   ATP + UMP <-> ADP + UDP  (cytosol)

11. Orotidine-5'-phosphate carboxy-lyase, EC 4.1.1.23
   H+ + Orotidylic acid <-> CO2 + UMP  (cytosol)

12. UTP:uridine 5'-phosphotransferase, EC 2.7.1.48
   UTP + Uridine -> UDP + UMP  (cytosol)

13. GTP:uridine 5'-phosphotransferase, EC 2.7.1.48
   GTP + Uridine -> GDP + UMP  (cytosol)

14. ITP:uridine 5'-phosphotransferase, EC 2.7.1.48
   ITP + Uridine -> IDP + UMP  (cytosol)

15. Orotidine-5'-phosphate:pyrophosphate phosphoribosyltransferase, EC 2.4.2.10
   PRPP + Orotate -> PPi + Orotidylic acid  (cytosol)

16. dGTP:uridine 5'-phosphotransferase, EC 2.7.1.48
   dGTP + Uridine -> UMP + dGDP  (cytosol)

17. dGTP:cytidine 5'-phosphotransferase, EC 2.7.1.48
   dGTP + Cytidine -> CMP + dGDP  (cytosol)

18. ATP:dTMP phosphotransferase, EC 2.7.4.12, 2.7.4.9
   ATP + dTMP <-> ADP + dTDP  (cytosol)

19. ATP:deoxyuridine 5'-phosphotransferase, EC 2.7.1.21
   ATP + Deoxyuridine -> ADP + dUMP  (cytosol)

20. deoxyuridine:orthophosphate 2-deoxy-D-ribosyltransferase, EC 2.4.2.1, 2.4.2.4, 2.4.2.23, 2.4.2.2
   Phosphate + H+ + Deoxyuridine <-> Uracil + deoxyribose-1-phosphate  (cytosol)

21. UMP:pyrophosphate phosphoribosyltransferase, EC 2.4.2.9
   Uracil + PRPP -> PPi + UMP  (cytosol)

22. Ribonucleotide reductase: UTP, EC 1.17.4.2
   UTP + trdrd -> H2O + dUTP + trdox  (cytosol)

23. dUTP nucleotidohydrolase, EC 3.6.1.19, 3.6.1.23
   H2O + dUTP -> PPi + dUMP  (cytosol)

24. dUTP:uridine 5'-phosphotransferase, EC 2.7.1.48
   Uridine + dUTP -> UMP + dUDP  (cytosol)

25. dUTP:cytidine 5'-phosphotransferase, EC 2.7.1.48
   dUTP + Cytidine -> CMP + dUDP  (cytosol)

26. TRDR, EC 1.6.4.5, 1.8.1.9
   NADP + trdrd -> NADPH + H+ + trdox  (cytosol)

27. 2'-Deoxyuridine 5'-diphosphate:oxidized-thioredoxin, EC 1.17.4.1
   UDP + trdrd -> H2O + dUDP + trdox  (cytosol)